Organism: Rattus norvegicus (translated from human by orthology)
Evidence: text mining, prediction, high-throughput screens or automatic expansion of pathway diagrams; not curated as such by hand

Text-mined or predicted regulation:
Sp3 induces transcription of [this gene product] [ARACNe-GTEx, ExTRI, RegNetwork, TRED, DoRothEA confidence D; PMID 11337507]
Transcription factors without a cited paper, each regulates transcription of [this gene product]: A0A8I5ZMQ8 [ARACNe-GTEx, PAZAR, DoRothEA confidence D]; E2f4, Ets1, Fos, Foxa1, Prdm14 [PAZAR, DoRothEA confidence D]; Egr1 [HOCOMOCO, PAZAR, DoRothEA confidence C]; Gata2 [JASPAR, PAZAR, DoRothEA confidence C]; Kmt2a, Nfya [ReMap, DoRothEA confidence D]; Nfyb, Sp4 [ARACNe-GTEx, ReMap, DoRothEA confidence C]

Target: Mat2b
Identifier: Q5U2R0
Protein name: Methionine adenosyltransferase 2 subunit beta